Pathway: Glycerophospholipid metabolism - Chryseobacterium gotjawalense
KEGG pathway chrc00564
Organism: Chryseobacterium gotjawalense (Prokaryotes > Bacteria > Bacteroidota > Chryseobacterium)
The steps and any description are KEGG's general ones. This genome's genes are matched to them by orthology.
Class: Metabolism > Lipid metabolism

Phosphatidylethanolamine (PE) biosynthesis, PA => PS => PE (module M00093, complete in this genome):
Step 1: Phosphatidate => CDP-diacylglycerol. CTP + Phosphatidate <=> Diphosphate + CDP-diacylglycerol (R01799, EC 2.7.7.41). Catalysed by phosphatidate cytidylyltransferase: QGN23_10675.
Step 2: CDP-diacylglycerol => Phosphatidylserine. CDP-diacylglycerol + L-Serine <=> CMP + Phosphatidylserine (R01800, EC 2.7.8.8). Catalysed by CDP-diacylglycerol---serine O-phosphatidyltransferase: QGN23_14525.
Step 3: Phosphatidylserine => Phosphatidylethanolamine. Phosphatidylserine <=> Phosphatidylethanolamine + CO2 (R02055, EC 4.1.1.65). Catalysed by phosphatidylserine decarboxylase: QGN23_10670.

Further reactions:
  1,2-Diacyl-sn-glycerol => Phosphatidate. ATP + 1,2-Diacyl-sn-glycerol <=> ADP + Phosphatidate (R02240, EC 2.7.1.107). Catalysed by diacylglycerol kinase (ATP): QGN23_05320.
  sn-Glycero-3-phosphocholine => sn-Glycerol 3-phosphate + Choline. sn-Glycero-3-phosphocholine + H2O <=> Choline + sn-Glycerol 3-phosphate (R01030, EC 3.1.4.46). Catalysed by glycerophosphoryl diester phosphodiesterase: QGN23_00645.
  sn-Glycerol 3-phosphate <=> Glycerone phosphate. sn-Glycerol 3-phosphate + NAD+ <=> Glycerone phosphate + NADH + H+ (R00842, EC 1.1.1.94). Catalysed by glycerol-3-phosphate dehydrogenase (NAD(P)+): QGN23_00820.
  1-Acyl-sn-glycerol 3-phosphate => Phosphatidate. Phosphatidate + CoA <=> 1-Acyl-sn-glycerol 3-phosphate + Acyl-CoA (R02241, EC 2.3.1.51). Catalysed by 1-acyl-sn-glycerol-3-phosphate acyltransferase: QGN23_12570.
  sn-Glycerol 3-phosphate <=> Glycerone phosphate. sn-Glycerol 3-phosphate + NADP+ <=> Glycerone phosphate + NADPH + H+ (R00844, EC 1.1.1.94). Catalysed by glycerol-3-phosphate dehydrogenase (NAD(P)+): QGN23_00820.
  sn-Glycero-3-phosphoethanolamine => Ethanolamine + sn-Glycerol 3-phosphate. sn-Glycero-3-phosphoethanolamine + H2O <=> Ethanolamine + sn-Glycerol 3-phosphate (R01470, EC 3.1.4.46). Catalysed by glycerophosphoryl diester phosphodiesterase: QGN23_00645.

Modules complete in this genome:
  Phosphatidylethanolamine (PE) biosynthesis, PA => PS => PE (M00093)
